Cysteine Metabolism in Aliiroseovarius crassostreae CV919 312
Subsystem of EMBL GEMs Aliiroseovarius crassostreae CV919 312, a genome-scale metabolic model of Aliiroseovarius crassostreae CV919 312. It holds 12 reactions and 19 genes.
The model file names no subsystems; reactions are grouped by the subsystem or pathway that their identifiers have in BiGG, VMH, KEGG or MetaCyc, so a group may be only a fragment of its pathway.

1. Alanyl aminopeptidase (cys-gly), EC 3.4.13.18
   Cys-Gly + H2O => L-Cysteine + Glycine  (cytosol)
   Genes: WP_055187250.1 or WP_055187439.1 or WP_055192557.1 or WP_055192598.1

2. Cysteine synthase  Thiosulfate, EC 2.5.1.47, 2.5.1.49, 4.2.99.8
   O-Acetyl-L-serine + Reduced thioredoxin + Thiosulfate <=> Acetate + L-Cysteine + H+ + Sulfite + Oxidized thioredoxin  (cytosol)
   Genes: WP_055189654.1

3. Cysteine desulfurase
   L-Cysteine => L-Alanine + Sulfur  (cytosol)
   Genes: WP_055187250.1

4. Sulfate adenyltransferase, EC 2.7.7.4
   ATP + GTP + H2O + Sulfate => Adenosine 5'-phosphosulfate + GDP + Phosphate + Diphosphate  (cytosol)
   Genes: WP_055187865.1

5. Adenylyl-sulfate kinase, EC 2.7.1.25
   Adenosine 5'-phosphosulfate + ATP => ADP + H+ + 3'-Phosphoadenylyl sulfate  (cytosol)
   Genes: WP_055193007.1

6. Phosphoadenylyl-sulfate reductase (thioredoxin), EC 1.8.4.8
   3'-Phosphoadenylyl sulfate + Reduced thioredoxin => 2 H+ + Adenosine 3',5'-bisphosphate + Sulfite + Oxidized thioredoxin  (cytosol)
   Genes: WP_055188386.1 or WP_055189570.1 or WP_055191225.1

7. 3',5'-bisphosphate nucleotidase, EC 3.1.3.7
   H2O + Adenosine 3',5'-bisphosphate => AMP + Phosphate  (cytosol)
   Genes: WP_055187197.1 or WP_055192666.1

8. Phosphoadenylyl-sulfate reductase (glutaredoxin), EC 1.8.4.8
   Glutaredoxin (reduced) + 3'-Phosphoadenylyl sulfate => Glutaredoxin (oxidized) + 2 H+ + Adenosine 3',5'-bisphosphate + Sulfite  (cytosol)
   Genes: grxC

9. Serine O-acetyltransferase, EC 2.3.1.30
   Acetyl-CoA + L-Serine <=> O-Acetyl-L-serine + CoA  (cytosol)
   Genes: WP_055188114.1 or WP_055192625.1

10. Cysteine synthase, EC 2.5.1.65
   O-Acetyl-L-serine + Hydrogen sulfide => Acetate + L-Cysteine + H+  (cytosol)
   Genes: WP_055189654.1 or K3J57_RS07885 or WP_055192516.1 or WP_082392500.1

11. Cysteine synthase, EC 2.5.1.47, 2.5.1.65
   O-Acetyl-L-serine + Hydrogen sulfide => Acetate + L-Cysteine  (cytosol)
   Genes: WP_055189654.1

12. O-acetyl-L-serine sulfhydrylase, EC 2.5.1.47
   O-Acetyl-L-serine + Thiosulfate => Acetate + S-Sulfo-L-cysteine  (cytosol)
   Genes: WP_055187325.1 or WP_055189654.1

Genes: WP_055193007.1, WP_055189654.1, WP_055187250.1, WP_055187439.1, WP_055192557.1, WP_055192598.1, WP_055187197.1, WP_055192666.1, K3J57_RS07885, WP_055192516.1, WP_082392500.1, WP_055188386.1, WP_055189570.1, WP_055191225.1, grxC, WP_055187865.1, WP_055188114.1, WP_055192625.1, WP_055187325.1